Organism: Brachypodium distachyon
Source: MapMan bin assignment (PLAZA 5.0)

Genes assigned to this bin (1):
- LOC100842934 (dolichyl-phosphate beta-glucosyltransferase)

MapMan bin: Protein modification > glycosylation > N-linked glycosylation > dolichol-phosphate-glucose synthase (ALG5)
Identifier: 18.1.1.3
Parent bin: Protein modification > glycosylation > N-linked glycosylation
